pyridoxal 5'-phosphate salvage II (plants)

Organism: Musa balbisiana
Source: MbalbisianaCyc enzyme list, placed on PMN pathways by enzyme name (computationally predicted pathway/genome database)

Identifier: PWY-7204
Synonyms: vitamin B6 salvage (plants)
Pathway class: Vitamin B6 Biosynthesis
Evidence in the reference record: computational

Summary (from the reference record of this pathway):
Vitamin B6 is a group term for pyridoxal (PL), pyridoxine (PN), pyridoxamine (PM) and their 5'-phosphorylated derivatives pyridoxal 5'-phosphate (PLP), pyridoxine 5'-phosphate (PNP) and pyridoxamine 5'-phosphate (PMP) which are also referred to as vitamers. Plants, fungi and bacteria possess the biosynthetic capability to produce vitamin B6 via a de novo PLP biosynthesis [PMID 17822383] however auxotrophic organisms such as mammalians require the external uptake of the non-phosphorylated vitamers which are then being converted to PLP in the intracellular vitamin B6 salvage pathway [PMID 15483325]. Pyridoxal 5'-phosphate is considered the active form of vitamin B6 and is involved as essential cofactor in amino acid biosynthetic pathways [PMID 7840669] [PMID 11402193] [PMID 11344332] and a diversity of other enzymatic reactions [PMID 17512961] [PMID 19145213]. In plants, PLP is known as cofactor of various key enzymes which play a role in ethylene biosynthesis [PMID 10557240], chlorophyll and tetrapyrrole synthesis [PMID 12767809], de novo sphingolipid biosynthesis [PMID 11171191] and carbohydrate metabolism [PMID 6778873]. Moreover, vitamers have been shown to have antioxidant properties impeding the formation of reactive oxygen species (ROS) and are considered to be involved in stress response pathways [PMID 10687384] [PMID 17227548] [PMID 19903353] [PMID 19145213]. The vitamin B6 salvage pathway for plants is very similar to the bacterial variant (see pyridoxal 5'-phosphate salvage I). Three enzymes from plants catalyzing main reactions in the salvage pathway have been characterized so far. The non-phophorylated vitamers PL, PN, and PM are phosphorylated to PLP, PNP, and PMP through pyridoxal kinase(s). So far the phosphorylation of pyridoxal to pyridoxal 5'-phosphate has been demonstrated in wheat and Arabidopsis. Although not tested as substrates in these experiments it is expected that the pyridoxal kinase works likewise with pyridoxine and pyridoxamine [PMID 12244454] [PMID 15499907]. The reverse reactions catalyzed by phosphatases have been suggested based on homologues of microbial and animal genes that exist in plant genomes but no enzymes have been reported yet. The formed phosphorylated vitamers, i.e. pyridoxine 5'-phosphate and pyridoxamine 5'-phosphate are converted to pyridoxal 5'-phosphate by the catalytic action of pyridoxine/pyrimidine 5'-phosphate oxidases [PMID 17224143] [PMID 7138019]. In addition, a pyridoxal reductase from Arabidopsis has been purified that catalyzes the NADPH-dependent reduction of pyridoxal to pyridoxine [PMID 21533842]. Hence, it appears that plants, with the vitamin B6 salvage pathway, maintain pools of the various vitamers and possess the ability to generate and recycle non-phosphorylated and phosphorylated forms which upon demand generate the active vitamin B6 pyridoxal 5'-phosphate.

Reactions in order:
1. pyridoxine 5'-phosphate + H2O => pyridoxine + phosphate (EC 3.1.3.74; RXN-14181; location: periplasm (sensu Gram-negative Bacteria))
   no enzyme is linked to this step in the database
   follows step 2
2. ATP + pyridoxine => H+ + ADP + pyridoxine 5'-phosphate (EC 2.7.1.35; PNKIN-RXN)
   no enzyme is linked to this step in the database
   follows step 3, 4
3. dioxygen + pyridoxine 5'-phosphate => hydrogen peroxide + pyridoxal 5'-phosphate (EC 1.4.3.5; PNPOXI-RXN)
   enzyme: pyridoxine 5'-phosphate oxidase, encoded by ITC1587_BCHR2_G05077, ITC1587_BCHR4_G10938
   follows step 4, 5
4. H+ + NADPH + pyridoxal <=> NADP+ + pyridoxine (EC 1.1.1.65; PYRIDOXINE-4-DEHYDROGENASE-RXN)
   enzyme: pyridoxine 4-dehydrogenase, encoded by ITC1587_BCHR3_G07132
   follows step 5
5. pyridoxal + ATP => pyridoxal 5'-phosphate + H+ + ADP (EC 2.7.1.35; PYRIDOXKIN-RXN)
   enzyme: pyridoxal kinase, encoded by ITC1587_BCHR1_G01081, ITC1587_BCHR1_G01083, ITC1587_BCHR1_G01836
   follows step 9, 3
6. pyridoxamine 5'-phosphate + H2O => pyridoxamine + phosphate (EC 3.1.3.74; RXN-14046)
   no enzyme is linked to this step in the database
   follows step 8, 7
7. ATP + pyridoxamine => H+ + ADP + pyridoxamine 5'-phosphate (EC 2.7.1.35; PYRAMKIN-RXN)
   no enzyme is linked to this step in the database
   follows step 8
8. dioxygen + H2O + pyridoxamine 5'-phosphate => ammonium + hydrogen peroxide + pyridoxal 5'-phosphate (EC 1.4.3.5; PMPOXI-RXN)
   enzyme: pyridoxamine 5'-phosphate oxidase, encoded by ITC1587_BCHR2_G05077, ITC1587_BCHR4_G10938
   follows step 6
9. pyridoxal 5'-phosphate + H2O => pyridoxal + phosphate (EC 3.1.3.74; 3.1.3.74-RXN; location: periplasm (sensu Gram-negative Bacteria), cytosol)
   enzyme: pyridoxal phosphatase, encoded by ITC1587_BCHR10_G28478, ITC1587_BCHR2_G03815, ITC1587_BCHR2_G04782, ITC1587_BCHRUN_RANDOM_G37820, ITC1587_BCHR4_G08986, ITC1587_BCHR4_G09638, ITC1587_BCHR1_G01148, ITC1587_BCHR1_G02268, ITC1587_BCHR9_G25407
   follows step 5, 3

Genes (15): ITC1587_BCHR2_G05077, ITC1587_BCHR4_G10938, ITC1587_BCHR3_G07132, ITC1587_BCHR1_G01081, ITC1587_BCHR1_G01083, ITC1587_BCHR1_G01836, ITC1587_BCHR10_G28478, ITC1587_BCHR2_G03815, ITC1587_BCHR2_G04782, ITC1587_BCHRUN_RANDOM_G37820, ITC1587_BCHR4_G08986, ITC1587_BCHR4_G09638, ITC1587_BCHR1_G01148, ITC1587_BCHR1_G02268, ITC1587_BCHR9_G25407
